# BRS3
Organism: Bos taurus

Ligands in cell-cell communication lists:
GRP (Gastrin-releasing peptide): listed by ConnectomeDB2025; inferred from the human pair; PMID 11112777, 30840614